Organism: Physcomitrium patens
Source: MapMan bin assignment (MapMan store resource 542)

Genes assigned to this bin (1):
- pp3c15_5610v3.1

MapMan bin: Lipid metabolism > fatty acid metabolism > fatty acid desaturation > front-end desaturation > clade-III delta-5 fatty acid desaturase
Identifier: 5.1.7.4.2
Parent bin: Lipid metabolism > fatty acid metabolism > fatty acid desaturation > front-end desaturation
